Lipoprotein biosynthesis (signal peptide cleavage) in Chroococcidiopsis thermalis PCC 7203

Class: Protein modification. Proteins placed by automatic annotation (unreviewed entries).

Other members. Genes: lspA (Chro_0133, K9TUL2)
